Organism: Shinella granuli. Proteins placed by automatic annotation (unreviewed entries).

Sub-pathway: dimethylallyl diphosphate from (2E)-4-hydroxy-3-methylbutenyl diphosphate
Step 1 of 1: 4-hydroxy-3-methylbut-2-enyl diphosphate reductase (EC 1.17.7.4). Genes: ispH (EV665_106258, A0A4V2RIV8)
  isopentenyl diphosphate + 2 oxidized [2Fe-2S]-[ferredoxin] + H2O = (2E)-4-hydroxy-3-methylbut-2-enyl diphosphate + 2 reduced [2Fe-2S]-[ferredoxin] + 2 H(+) [RHEA:24488]
  dimethylallyl diphosphate + 2 oxidized [2Fe-2S]-[ferredoxin] + H2O = (2E)-4-hydroxy-3-methylbut-2-enyl diphosphate + 2 reduced [2Fe-2S]-[ferredoxin] + 2 H(+) [RHEA:24825]

Pathway: dimethylallyl diphosphate biosynthesis (isoprenoid biosynthesis) in Shinella granuli.
